Fatty acid biosynthesis in Amanita thiersii Skay4041

Class: Lipid metabolism. Proteins placed by automatic annotation (unreviewed entries).

Member: very-long-chain (3R)-3-hydroxyacyl-CoA dehydratase (EC 4.2.1.134). Genes: AMATHDRAFT_82719 (A0A2A9N9T8)
  a very-long-chain (3R)-3-hydroxyacyl-CoA = a very-long-chain (2E)-enoyl-CoA + H2O [RHEA:45812]
Member: very-long-chain 3-oxoacyl-CoA reductase (EC 1.1.1.330). Genes: AMATHDRAFT_69236 (A0A2A9NG88)
  a very-long-chain (3R)-3-hydroxyacyl-CoA + NADP(+) = a very-long-chain 3-oxoacyl-CoA + NADPH + H(+) [RHEA:48680]
